Pathway: Citrate cycle (TCA cycle) - Acetobacter orientalis
KEGG pathway aot00020
Organism: Acetobacter orientalis (Prokaryotes > Bacteria > Alphaproteobacteria > Acetobacter)
Derived from the reference map by orthology, which does not show that the pathway is active here.
Class: Metabolism > Carbohydrate metabolism

[Citrate cycle (TCA cycle, Krebs cycle) (module M00009, complete in this genome)]
(1) Acetyl-CoA + Oxaloacetate <=> Citrate. Citrate + CoA <=> Acetyl-CoA + H2O + Oxaloacetate (R00351, EC 2.3.3.1, 2.3.3.5). Catalysed by citrate synthase: AcetOri_orf00190; 2-methylcitrate synthase: AcetOri_orf00627.
(2) Citrate <=> Isocitrate. Citrate <=> cis-Aconitate + H2O (R01325, EC 4.2.1.3). Catalysed by aconitate hydratase A / 2-methylisocitrate dehydratase: AcetOri_orf02704. Then: Isocitrate <=> cis-Aconitate + H2O (R01900, EC 4.2.1.3). Catalysed by aconitate hydratase A / 2-methylisocitrate dehydratase: AcetOri_orf02704. Alternatively: Citrate <=> Isocitrate (R01324, EC 4.2.1.3). Catalysed by aconitate hydratase A / 2-methylisocitrate dehydratase: AcetOri_orf02704.
(3) Isocitrate => 2-Oxoglutarate. Isocitrate + NADP+ <=> Oxalosuccinate + NADPH + H+ (R01899, EC 1.1.1.42). Catalysed by isocitrate dehydrogenase: AcetOri_orf04365. Then: Oxalosuccinate <=> 2-Oxoglutarate + CO2 (R00268, EC 1.1.1.42). Catalysed by isocitrate dehydrogenase: AcetOri_orf04365. Alternatively: Isocitrate + NADP+ <=> 2-Oxoglutarate + CO2 + NADPH + H+ (R00267, EC 1.1.1.42). Catalysed by isocitrate dehydrogenase: AcetOri_orf04365. Alternatively: Isocitrate + NAD+ <=> 2-Oxoglutarate + CO2 + NADH + H+ (R00709, EC 1.1.1.41). Catalysed by isocitrate dehydrogenase (NAD+): AcetOri_orf00130.
(4) 2-Oxoglutarate + Enzyme N6-(lipoyl)lysine => [Dihydrolipoyllysine-residue succinyltransferase] S-succinyldihydrolipoyllysine. 2-Oxoglutarate + Thiamin diphosphate <=> 3-Carboxy-1-hydroxypropyl-ThPP + CO2 (R00621, EC 1.2.4.2). Catalysed by 2-oxoglutarate dehydrogenase E1 component: AcetOri_orf01501. Then: 3-Carboxy-1-hydroxypropyl-ThPP + Enzyme N6-(lipoyl)lysine <=> [Dihydrolipoyllysine-residue succinyltransferase] S-succinyldihydrolipoyllysine + Thiamin diphosphate (R03316, EC 1.2.4.2). Catalysed by 2-oxoglutarate dehydrogenase E1 component: AcetOri_orf01501. Alternatively: 2-Oxoglutarate + Enzyme N6-(lipoyl)lysine <=> [Dihydrolipoyllysine-residue succinyltransferase] S-succinyldihydrolipoyllysine + CO2 (R01700, EC 1.2.4.2). Catalysed by 2-oxoglutarate dehydrogenase E1 component: AcetOri_orf01501.
(5) [Dihydrolipoyllysine-residue succinyltransferase] S-succinyldihydrolipoyllysine <=> Succinyl-CoA + Enzyme N6-(dihydrolipoyl)lysine. Succinyl-CoA + Enzyme N6-(dihydrolipoyl)lysine <=> CoA + [Dihydrolipoyllysine-residue succinyltransferase] S-succinyldihydrolipoyllysine (R02570, EC 2.3.1.61). Catalysed by 2-oxoglutarate dehydrogenase E2 component (dihydrolipoamide succinyltransferase): AcetOri_orf01496.
(6) Enzyme N6-(dihydrolipoyl)lysine <=> Enzyme N6-(lipoyl)lysine. Enzyme N6-(dihydrolipoyl)lysine + NAD+ <=> Enzyme N6-(lipoyl)lysine + NADH + H+ (R07618, EC 1.8.1.4). Catalysed by dihydrolipoyl dehydrogenase: AcetOri_orf00445, AcetOri_orf01494.
(7) Succinyl-CoA <=> Succinate. Succinyl-CoA + Acetate <=> Acetyl-CoA + Succinate (R10343, EC 2.8.3.18). Catalysed by succinyl-CoA:acetate CoA-transferase: AcetOri_orf00197, AcetOri_orf04795.
(8) Succinate <=> Fumarate. Quinone + Succinate <=> Hydroquinone + Fumarate (R02164, EC 1.3.5.1). Catalysed by succinate dehydrogenase flavoprotein subunit: AcetOri_orf03078; succinate dehydrogenase iron-sulfur subunit: AcetOri_orf03079; succinate dehydrogenase cytochrome b subunit: AcetOri_orf03075; succinate dehydrogenase membrane anchor subunit: AcetOri_orf03076.
(9) Fumarate <=> (S)-Malate. (S)-Malate <=> Fumarate + H2O (R01082, EC 4.2.1.2). Catalysed by fumarate hydratase, class I: AcetOri_orf02668; fumarate hydratase, class II: AcetOri_orf00108.
(10) (S)-Malate => Oxaloacetate. (S)-Malate + Quinone <=> Oxaloacetate + Hydroquinone (R00361, EC 1.1.5.4). Catalysed by malate dehydrogenase (quinone): AcetOri_orf00347.

[Pyruvate oxidation, pyruvate => acetyl-CoA (module M00307, complete in this genome)]
(1) Pyruvate + Thiamin diphosphate => 2-(alpha-Hydroxyethyl)thiamine diphosphate. Pyruvate + Thiamin diphosphate <=> 2-(alpha-Hydroxyethyl)thiamine diphosphate + CO2 (R00014, EC 1.2.4.1). Catalysed by pyruvate dehydrogenase E1 component subunit alpha: AcetOri_orf00448; pyruvate dehydrogenase E1 component subunit beta: AcetOri_orf00447.
(2) 2-(alpha-Hydroxyethyl)thiamine diphosphate + Enzyme N6-(lipoyl)lysine <=> [Dihydrolipoyllysine-residue acetyltransferase] S-acetyldihydrolipoyllysine + Thiamin diphosphate (R03270, EC 1.2.4.1). Catalysed by pyruvate dehydrogenase E1 component subunit alpha: AcetOri_orf00448; pyruvate dehydrogenase E1 component subunit beta: AcetOri_orf00447.
(3) [Dihydrolipoyllysine-residue acetyltransferase] S-acetyldihydrolipoyllysine <=> Acetyl-CoA + Enzyme N6-(dihydrolipoyl)lysine. Acetyl-CoA + Enzyme N6-(dihydrolipoyl)lysine <=> CoA + [Dihydrolipoyllysine-residue acetyltransferase] S-acetyldihydrolipoyllysine (R02569, EC 2.3.1.12). Catalysed by pyruvate dehydrogenase E2 component (dihydrolipoyllysine-residue acetyltransferase): AcetOri_orf00446, AcetOri_orf04023.
Alternative to steps 1-3: Pyruvate => Acetyl-CoA. Pyruvate + CoA + NAD+ <=> Acetyl-CoA + CO2 + NADH + H+ (R00209, EC 1.2.1.104). Catalysed by pyruvate dehydrogenase E1 component subunit alpha: AcetOri_orf00448; pyruvate dehydrogenase E1 component subunit beta: AcetOri_orf00447; dihydrolipoyl dehydrogenase: AcetOri_orf00445, AcetOri_orf01494; pyruvate dehydrogenase E2 component (dihydrolipoyllysine-residue acetyltransferase): AcetOri_orf00446, AcetOri_orf04023.
(4) Enzyme N6-(dihydrolipoyl)lysine <=> Enzyme N6-(lipoyl)lysine. Reaction R07618 (AcetOri_orf00445, AcetOri_orf01494), as in step 6 of module M00009.

[Further reactions]
Oxaloacetate => Phosphoenolpyruvate. ATP + Oxaloacetate <=> ADP + Phosphoenolpyruvate + CO2 (R00341, EC 4.1.1.49). Catalysed by phosphoenolpyruvate carboxykinase (ATP): AcetOri_orf00686.

[Modules complete in this genome]
Citrate cycle, first carbon oxidation, oxaloacetate => 2-oxoglutarate (M00010)
Citrate cycle, second carbon oxidation, 2-oxoglutarate => oxaloacetate (M00011)
Gluconeogenesis, oxaloacetate => fructose-6P (M00003)
Citrate cycle (TCA cycle, Krebs cycle) (M00009)
Pyruvate oxidation, pyruvate => acetyl-CoA (M00307)
Methylcitrate cycle (M00982)
